Galactose metabolism in Streptomyces himalayensis subsp. aureolus

Class: Carbohydrate metabolism. Proteins placed by automatic annotation (unreviewed entries).

Member: galactokinase (EC 2.7.1.6). Genes: galK (H1V43_29200, A0A7W2D666)
  alpha-D-galactose + ATP = alpha-D-galactose 1-phosphate + ADP + H(+) [RHEA:13553]
Member: UDP-glucose--hexose-1-phosphate uridylyltransferase (EC 2.7.7.12). Genes: galT (H1V43_29190, A0A7W2D6A7)
  alpha-D-galactose 1-phosphate + UDP-alpha-D-glucose = alpha-D-glucose 1-phosphate + UDP-alpha-D-galactose [RHEA:13989]
Member: UDP-glucose 4-epimerase (EC 5.1.3.2). Genes: galE (H1V43_02590, A0A7W2CWA7), galE (H1V43_28085, A0A7W2D5H9), galE (H1V43_29195, A0A7W2D5W7)
  UDP-alpha-D-glucose = UDP-alpha-D-galactose [RHEA:22168]
